RNA processing > pre-mRNA splicing > U2-type-intron-specific major spliceosome > U2 small nuclear ribonucleoprotein particle (snRNP) > pre-mRNA splicing factor (SPF30)
Acer truncatum, MapMan bin assignment (PLAZA 5.0)

Identifier: 16.2.1.2.6
Parent bin: RNA processing > pre-mRNA splicing > U2-type-intron-specific major spliceosome > U2 small nuclear ribonucleoprotein particle (snRNP)

Genes assigned to this bin (1):
- Atru.chr6.226
